Organism: Nonomuraea terrae. Proteins placed by automatic annotation (unreviewed entries).

Sub-pathway: malonate and urea from uracil
Step 2 of 3: barbiturase (EC 3.5.2.1). Genes: E1286_20875 (A0A4R4YN39)
  barbiturate + H2O = 3-oxo-3-ureidopropanoate [RHEA:18653]

Pathway: uracil degradation via oxidative pathway (pyrimidine metabolism) in Nonomuraea terrae.
